MapMan bin: Protein modification > phosphorylation > TKL protein kinase superfamily > protein kinase (WAK/WAKL)
Species: Triticum aestivum
Database: MapMan bin assignment (PLAZA 5.0)
Identifier: 18.4.1.25
Parent bin: Protein modification > phosphorylation > TKL protein kinase superfamily

Genes assigned to this bin (457):
LOC123104228, TraesCS7B03G0201900, LOC123047088, LOC123105491, LOC123059620, LOC123116666, LOC123190756, LOC123043302, TraesCS1B03G1100100, LOC123104834, TraesCS5B03G0712200, LOC123124442, LOC123067009, LOC123063686, LOC123187263, TraesCSU03G0300000, LOC123042385, TraesCS2B03G1349500, LOC123098182, LOC123188646, LOC123162811, LOC123143044, LOC123083165, TraesCS2B03G1348400, TraesCS7D03G0539100,
LOC123190324, LOC123054899, LOC123169453, LOC123135338, LOC123146311, LOC123104136, LOC123049660, TraesCS5D03G0744300, LOC123140647, LOC123146312, LOC123087986, LOC123122642, TraesCSU03G0011300, TraesCS6B03G0003400, LOC123186338, TraesCS7D03G0989900, LOC123054625, TraesCS6B03G1165400, LOC123048336, LOC123075698, TraesCS5D03G0744200, LOC123150184, LOC123102349, LOC123067207, LOC123175841,
TraesCSU03G0228300, LOC123135340, LOC123114210, LOC123080375, LOC123142235, TraesCS5D03G1065600, LOC123113727, TraesCS6D03G0836200, LOC123122644, TraesCS1A03G0141100, TraesCS2D03G1139700, LOC123113773, LOC123152899, TraesCS5A03G0876600, LOC123146055, LOC123047087, LOC123156771, TraesCS6D03G0064700, LOC123184835, TraesCS5A03G0785700, LOC123113114, LOC123139458, LOC123144863, LOC123040395, TraesCS6B03G1269500,
TraesCS6A03G0925700, LOC123110522, LOC123170000, LOC123157530, LOC123125459, LOC123068714, LOC123186543, TraesCS5B03G0920500, LOC123067981, TraesCS7D03G0198300, LOC123063642, TraesCS6B03G1169700, LOC123189854, LOC123084151, LOC123080557, LOC123139660, LOC123146314, LOC123113794, LOC123084745, TraesCS6B03G0001900, LOC123179994, TraesCS5A03G0832300, LOC123082736, TraesCS6B03G0228700, TraesCS2D03G1139300,
LOC123075965, TraesCS5D03G0109500, LOC123139659, LOC123115708, LOC123131649, LOC123117754, LOC123110325, LOC123185755, TraesCS6D03G0145900, LOC123150361, LOC123170454, LOC123110273, LOC123039785, LOC123082735, LOC123137506, LOC123137508, LOC123127740, LOC123176340, LOC123130095, TraesCS5A03G0785600, TraesCS1A03G0175200, LOC123121798, LOC123170170, LOC123135303, LOC123048502,
TraesCS6B03G0228900, LOC123184658, LOC123096332, LOC123072835, LOC123048503, TraesCS5D03G0839900, TraesCS5B03G1108400, TraesCSU03G0212500, LOC123054461, LOC123142742, LOC123121888, TraesCS1B03G0014400, LOC123063650, LOC123055136, LOC123126112, TraesCS6A03G0160300, LOC123154509, LOC123042725, TraesCS1D03G0835200, TraesCS5A03G0110400, LOC123176182, LOC123076386, LOC123047497, TraesCS6A03G0958100, LOC123083004,
LOC123187209, TraesCS7B03G1001000, LOC123102530, LOC123142114, LOC123131270, LOC123084565, LOC123172784, LOC123067946, LOC123105452, TraesCS2A03G1311400, LOC123077413, LOC123187128, TraesCS5D03G0131700, LOC123135473, LOC123054900, TraesCS6B03G1169000, LOC123142888, LOC123123240, LOC123148308, LOC123102140, LOC123133356, LOC123184383, LOC123088009, LOC123057466, LOC123084597,
LOC123080949, LOC123038914, LOC123191444, LOC123121986, LOC123057346, LOC123168113, LOC123085116, TraesCS7A03G1373000, LOC123152988, TraesCS6A03G0159800, TraesCS7B03G1000200, LOC123149922, LOC123135502, TraesCS4B03G0010400, TraesCS4A03G0871100, LOC123125465, LOC123135221, TraesCS5D03G1136100, LOC123126113, LOC123088011, LOC123042396, LOC123128647, LOC123092907, LOC123114533, LOC123142108,
LOC123121799, LOC123066971, LOC123154135, LOC123165612, LOC123124950, LOC123151341, LOC123140057, LOC123164720, TraesCS6B03G0095100, TraesCS5D03G0839100, TraesCS2A03G1098700, TraesCS3A03G1234800, LOC123054901, TraesCS3A03G1248400, LOC123154430, LOC123162384, TraesCS3A03G1233800, LOC123047250, TraesCS6B03G0007800, TraesCS6B03G1165500, LOC123140953, LOC123116872, LOC123062239, LOC123169478, LOC123173092,
LOC123135940, LOC123077556, LOC123101419, LOC123185111, LOC123099464, TraesCS3D03G1169000, LOC123170180, LOC123152680, LOC123105442, LOC123187262, TraesCS6B03G1115900, TraesCS6B03G0034700, LOC123125803, LOC123072088, LOC123130169, TraesCS7A03G1138700, LOC123042675, LOC123088013, LOC123143065, LOC123190755, LOC123163943, LOC123084131, LOC123146050, LOC123179812, LOC123131543,
LOC123169735, TraesCS2D03G0138200, LOC123110274, LOC123122648, LOC123072834, LOC123063445, LOC123084404, LOC123135214, TraesCS6D03G0800200, LOC123135344, TraesCS5B03G1112700, LOC123116876, LOC123138855, TraesCS2D03G0358400, LOC123113728, TraesCS4D03G0007700, LOC123059637, LOC123046593, TraesCS5D03G0822200, LOC123131857, LOC123140051, TraesCS5D03G0131900, LOC123158331, TraesCS3A03G1024500, TraesCS6B03G0003800,
LOC123105444, LOC123138740, LOC123139774, LOC123135480, LOC123172477, LOC123107271, LOC123040785, LOC123063648, LOC123080950, LOC123131268, LOC123128896, LOC123066958, LOC123046772, LOC123059705, LOC123076291, LOC123047076, LOC123119532, LOC123133551, LOC123185754, LOC123072087, LOC123069029, LOC123179760, TraesCS6D03G0834200, TraesCS6D03G0836300, LOC123050340,
TraesCS2B03G1449900, LOC123064308, TraesCS7B03G1076400, LOC123169145, LOC123177275, LOC123125466, LOC123138544, TraesCS2B03G0460100, LOC123135902, LOC123143094, LOC123072833, TraesCS5B03G0090700, LOC123080995, LOC123085242, LOC123184108, TraesCSU03G0288500, LOC123133431, LOC123135518, LOC123131816, LOC123123292, LOC778380, LOC123116380, LOC123086932, TraesCS7B03G0999700, LOC123063643,
TraesCS6D03G0097300, LOC123140955, LOC123087418, LOC123156078, LOC123152741, LOC123129849, LOC123114209, LOC123161771, TraesCS2A03G0342900, LOC123113117, LOC123151044, LOC123146308, LOC123113789, TraesCS2B03G1016300, LOC123160094, LOC123172154, LOC123047074, LOC123156077, LOC123057462, LOC123038308, LOC123110712, LOC123143288, LOC123044543, LOC123115001, LOC123050927,
LOC123103430, LOC123139445, LOC123131686, TraesCS1A03G0014300, LOC123046592, LOC123104048, LOC123080947, TraesCS4A03G0976500, TraesCS5B03G0122200, LOC123166050, LOC123107734, LOC123121708, TraesCS2D03G1277500, TraesCS2A03G1186000, TraesCS6B03G0080300, LOC123166094, LOC123170178, LOC123084214, LOC123178092, LOC123122647, TraesCS1D03G0030000, LOC123170453, LOC123107187, TraesCS6B03G0048000, LOC123130222,
TraesCS7B03G1016500, LOC123116667, LOC123131281, LOC123135939, LOC123140874, LOC123084846, LOC123148724, LOC123039530, LOC123133381, LOC123123725, LOC123051166, TraesCS6D03G0144500, LOC123067134, LOC123042559, LOC123049934, TraesCS2B03G1016200, LOC123116868, LOC123086813, TraesCS5D03G0035600, TraesCS3D03G0166100, LOC123072704, LOC123123239, LOC123148307, LOC123054908, LOC123144862,
LOC123072830, LOC123139776, LOC123110479, TraesCS6D03G0131200, TraesCS1B03G0018200, TraesCS4A03G0871000, TraesCS7B03G1246000, LOC123135484, LOC123047090, LOC123140775, LOC123116322, LOC123127739, TraesCS5A03G1096700, TraesCS2D03G0991900, LOC123129912, LOC123048828, TraesCS5A03G0623600, TraesCS4A03G0862000, LOC123125454, LOC123119318, LOC123125462, LOC123176016, LOC123142890, LOC123185098, LOC123126114,
LOC123060481, TraesCS6B03G0009000, LOC123129143, LOC123123400, LOC123073580, LOC123133188, LOC123165305, LOC123170349, LOC123114234, TraesCS5B03G1164200, LOC123099465, LOC123139444, LOC123152147, LOC123067002, LOC123131266, LOC123056032, LOC123114654, LOC123125261, LOC123131279, LOC123038943, LOC123170297, TraesCS6B03G0024300, LOC123148723, LOC123113765, LOC123135482,
LOC123088012, LOC123170451, TraesCS7B03G0875300, TraesCS2D03G0864000, TraesCS3A03G1248300, LOC123106550, LOC123119316
